Pathway: Biosynthesis of various plant secondary metabolites - Halomonas qinghailakensis
KEGG pathway hqn00999
Organism: Halomonas qinghailakensis (Prokaryotes > Bacteria > other Gammaproteobacteria > Halomonas)
The steps and any description are KEGG's general ones. This genome's genes are matched to them by orthology.
Only part of this genome's gene assignments is listed here.
Class: Metabolism > Biosynthesis of other secondary metabolites

Reactions:
* L-Methionine => S-Adenosyl-L-methionine. Orthophosphate + Diphosphate + S-Adenosyl-L-methionine <=> ATP + L-Methionine + H2O (R00177, EC 2.5.1.6). Catalysed by S-adenosylmethionine synthetase: metK (M0220_07395).
* 3-Dehydroshikimate => 3,5-Dehydroshikimate. 3-Dehydroshikimate + NADP+ <=> 3,5-Dehydroshikimate + NADPH + H+ (R12885, EC 1.1.1.25). Catalysed by shikimate dehydrogenase: aroE (M0220_04565).
